A KEGG organism pathway
Organism: Agromyces larvae (Prokaryotes > Bacteria > Actinomycetota > Agromyces)
Projected from a reference pathway through KEGG orthologs, so not all of it need apply to this organism.

Reactions
- 7-Methyl-3-oxo-6-octenoyl-CoA => 5-Methylhex-4-enoyl-CoA. 7-Methyl-3-oxo-6-octenoyl-CoA + CoA <=> 5-Methylhex-4-enoyl-CoA + Acetyl-CoA (R08091, EC 2.3.1.16). Catalysed by acetyl-CoA acyltransferase: MTO99_01060, MTO99_05695.
- (2E)-5-Methylhexa-2,4-dienoyl-CoA => 3-Hydroxy-5-methylhex-4-enoyl-CoA. (2E)-5-Methylhexa-2,4-dienoyl-CoA + H2O <=> 3-Hydroxy-5-methylhex-4-enoyl-CoA (R08093, EC 4.2.1.17). Catalysed by 3-hydroxyacyl-CoA dehydrogenase / enoyl-CoA hydratase / 3-hydroxybutyryl-CoA epimerase: MTO99_12790.
- 3-Hydroxy-5-methylhex-4-enoyl-CoA => 5-Methyl-3-oxo-4-hexenoyl-CoA. 3-Hydroxy-5-methylhex-4-enoyl-CoA + NAD+ <=> 5-Methyl-3-oxo-4-hexenoyl-CoA + NADH + H+ (R08094, EC 1.1.1.35). Catalysed by 3-hydroxyacyl-CoA dehydrogenase / enoyl-CoA hydratase / 3-hydroxybutyryl-CoA epimerase: MTO99_12790.
- 5-Methyl-3-oxo-4-hexenoyl-CoA => 3-Methylcrotonyl-CoA. 5-Methyl-3-oxo-4-hexenoyl-CoA + CoA <=> 3-Methylcrotonyl-CoA + Acetyl-CoA (R08095, EC 2.3.1.16). Catalysed by acetyl-CoA acyltransferase: MTO99_01060, MTO99_05695.
- cis-2-Methyl-5-isopropylhexa-2,5-dienoyl-CoA => 3-Hydroxy-2,6-dimethyl-5-methylene-heptanoyl-CoA. cis-2-Methyl-5-isopropylhexa-2,5-dienoyl-CoA + H2O <=> 3-Hydroxy-2,6-dimethyl-5-methylene-heptanoyl-CoA (R06411, EC 4.2.1.17). Catalysed by 3-hydroxyacyl-CoA dehydrogenase / enoyl-CoA hydratase / 3-hydroxybutyryl-CoA epimerase: MTO99_12790.
- trans-2-Methyl-5-isopropylhexa-2,5-dienoyl-CoA => 3-Hydroxy-2,6-dimethyl-5-methylene-heptanoyl-CoA. trans-2-Methyl-5-isopropylhexa-2,5-dienoyl-CoA + H2O <=> 3-Hydroxy-2,6-dimethyl-5-methylene-heptanoyl-CoA (R06412, EC 4.2.1.17). Catalysed by 3-hydroxyacyl-CoA dehydrogenase / enoyl-CoA hydratase / 3-hydroxybutyryl-CoA epimerase: MTO99_12790.

Name of this pathway: Pinene, camphor and geraniol degradation - Agromyces larvae
KEGG pathway alav00907
Class: Metabolism > Metabolism of terpenoids and polyketides
